Quorum sensing - Mycoplasma miroungirhinis
KEGG pathway mmio02024
Organism: Mycoplasma miroungirhinis (Prokaryotes > Bacteria > Mycoplasmatota > Mycoplasma)
Derived from the reference map by orthology, which does not show that the pathway is active here.
Only part of this genome's gene assignments is listed here.
Class: Cellular Processes > Cellular community - prokaryotes

## Genes
secA (HLA92_02025): preprotein translocase subunit SecA [K03070; EC 7.4.2.8]
secG (HLA92_01710): preprotein translocase subunit SecG [K03075]
secY (HLA92_00800): preprotein translocase subunit SecY [K03076]
ffh (HLA92_00920): signal recognition particle subunit SRP54 [K03106; EC 3.6.5.4]
ftsY (HLA92_02525): fused signal recognition particle receptor [K03110]
yidC (HLA92_02485): YidC/Oxa1 family membrane protein insertase [K03217]
HLA92_01725: hypothetical protein [K12257]
HLA92_00170: ABC transporter substrate-binding protein [K15580]
